KBase model GCF_000014905.1: genome-scale metabolic model of Candidatus Solibacter usitatus Ellin6076

The model has 1211 reactions, 1139 metabolites and 1127 genes. Metabolites by compartment: cytosol 1055, extracellular space 84.
The model file names no subsystems; reactions are grouped by the subsystem or pathway that their identifiers have in BiGG, VMH, KEGG or MetaCyc, so a group may be only a fragment of its pathway.

Subsystems (reactions, genes):
- Reactions with no subsystem: 246, 278
- Exchange and demand reactions: 86, 0
- Purine metabolism: 58, 76
- Transport: 50, 53
- Glycerophospholipid metabolism: 50, 16
- Pyrimidine metabolism: 46, 38
- Fatty acid biosynthesis: 29, 59
- Transport, Inner Membrane: 27, 40
- Arginine and proline metabolism: 23, 30
- Glycine, serine and threonine metabolism: 23, 36
- Glycolysis / Gluconeogenesis: 21, 35
- Porphyrin and chlorophyll metabolism: 21, 15
- Pentose phosphate pathway: 19, 37
- Phenylalanine, tyrosine and tryptophan biosynthesis: 19, 19
- Alanine, aspartate and glutamate metabolism: 18, 33
- Lipopolysaccharide biosynthesis: 18, 13
- Folate biosynthesis: 16, 12
- Cysteine and methionine metabolism: 16, 24
- Glyoxylate and dicarboxylate metabolism: 16, 31
- Valine, leucine and isoleucine degradation: 15, 13
- Histidine metabolism: 15, 18
- Nicotinate and nicotinamide metabolism: 14, 18
- Ubiquinone and other terpenoid-quinone biosynthesis: 14, 7
- Oxidative Phosphorylation: 13, 37
- Amino sugar and nucleotide sugar metabolism: 13, 30
- Starch and sucrose metabolism: 12, 13
- Fatty acid elongation: 12, 8
- Terpenoid backbone biosynthesis: 12, 9
- Citrate cycle (TCA cycle): 11, 14
- Pantothenate and CoA biosynthesis: 11, 10
- Pentose and glucuronate interconversions: 11, 14
- Fructose and mannose metabolism: 10, 12
- Lysine biosynthesis: 10, 6
- Galactose metabolism: 10, 28
- Lipopolysaccharide Biosynthesis / Recycling: 10, 2
- Riboflavin metabolism: 9, 6
- Valine, leucine and isoleucine biosynthesis: 8, 9
- Pyruvate metabolism: 8, 10
- Peptidoglycan biosynthesis: 7, 6
- Inorganic Ion Transport and Metabolism: 7, 11
- Phenylalanine metabolism: 7, 12
- One carbon pool by folate: 7, 4
- Inositol phosphate metabolism: 7, 12
- Benzoate degradation: 6, 11
- Streptomycin biosynthesis: 6, 38
- Alternate Carbon Metabolism: 6, 23
- Propanoate metabolism: 6, 7
- Thiamine metabolism: 6, 6
- Tyrosine metabolism: 5, 9
- Nitrogen metabolism: 5, 10
- Methane metabolism: 4, 4
- Vitamin B6 metabolism: 4, 6
- Tryptophan metabolism: 4, 3
- Carotenoid biosynthesis: 3, 1
- beta-Alanine metabolism: 3, 4
- Transport, extracellular: 3, 7
- Cofactor and Prosthetic Group Biosynthesis: 3, 12
- Carbon fixation in photosynthetic organisms: 3, 8
- Ascorbate and aldarate metabolism: 3, 3
- D-Glutamine and D-glutamate metabolism: 3, 3
- Naphthalene degradation: 3, 1
- Glycerolipid metabolism: 3, 9
- Cysteine Metabolism: 2, 5
- glycerol-3-phosphate to cytochrome bo oxidase electron transfer: 2, 1
- Lipid A-core biosynthesis (E. coli K-12): 2, 2
- Taurine and hypotaurine metabolism: 2, 3
- Fatty Acid Degradation: 2, 8
- Aminobenzoate degradation: 2, 5
- superpathway of chorismate metabolism: 2, 1
- Lysine degradation: 2, 5
- Citric Acid Cycle: 2, 2
- Glutathione metabolism: 2, 10
- Carbohydrates and related molecules: 2, 2
- adenosylcobalamin biosynthesis II (aerobic): 2, 2
- Butanoate metabolism: 2, 10
- D-Alanine metabolism: 2, 1
- aerobic respiration I (cytochrome c): 2, 6
- long-chain fatty acid activation: 2, 9
- Valine, leucine, and isoleucine metabolism: 2, 3
- Sulfur metabolism: 2, 1
- Biosynthesis of siderophore group nonribosomal peptides: 1, 1
- superpathway of (Kdo)2-lipid A biosynthesis: 1, 1
- (aminomethyl)phosphonate degradation: 1, 3
- Amino acids and related molecules: 1, 1
- Polycyclic aromatic hydrocarbon degradation: 1, 1
- spermine and spermidine degradation I: 1, 1
- Transport, Vacuolar: 1, 0
- Purine and Pyrimidine Biosynthesis: 1, 1
- Cyanoamino acid metabolism: 1, 4
- glycerol degradation I: 1, 1
- Teichoic acid biosynthesis: 1, 1
- Peptidoglycan Metabolism: 1, 3
- superoxide radicals degradation: 1, 2
- choline-O-sulfate degradation: 1, 8
- Dioxin degradation: 1, 1
- Oxidoreduction of electron transfer metabolites: 1, 26
- rubber biosynthesis: 1, 2
- heterolactic fermentation: 1, 2
- ATP biosynthesis: 1, 6
- ophiobolin F biosynthesis: 1, 1
- enterobacterial common antigen biosynthesis: 1, 1
- Quinone Biosynthesis: 1, 1
- Selenocompound metabolism: 1, 1
- pyruvate to cytochrome bo oxidase electron transfer: 1, 1
- Central Metabolism: 1, 8
- Carbon fixation pathways in prokaryotes: 1, 2
- superpathway of cytosolic glycolysis (plants), pyruvate dehydrogenase and TCA cycle: 1, 1
- Channel-type facilitator: 1, 1
- Styrene degradation: 1, 1
- trehalose biosynthesis I: 1, 1
- Inositol Metabolism: 1, 1
- Nucleotide Metabolism: 1, 2
- superpathway of histidine, purine, and pyrimidine biosynthesis: 1, 1
- Transport, Outer Membrane Porin: 1, 3
- sedoheptulose bisphosphate bypass: 1, 1
- Alternate Carbon: 1, 1
- pentose phosphate pathway (oxidative branch) I: 1, 1
- Fatty acid activation: 1, 9
- Fatty acid synthesis: 1, 0
- Lipids: 1, 0
- L-lysine biosynthesis I: 1, 0

Biomass reaction GramNegativeBiomass auto biomass: 35.5403 H2O + 40.1102 ATP + 0.00309647 NAD + 0.00309647 NADP + 0.00309647 CoA + 0.00309647 FAD + 0.00309647 Pyridoxal phosphate + 0.00309647 S-Adenosyl-L-methionine + 0.219088 L-Glutamate + 0.00309647 Heme + 0.00309647 Mn2+ + 0.50987 Glycine + 0.00309647 Zn2+ + 0.427934 L-Alanine + 0.135407 GTP + 0.285438 L-Lysine + 0.200831 L-Aspartate + 0.00309647 GSH + 0.00309647 Sulfate + 0.246697 L-Arginine + 0.0841036 CTP + 0.219088 L-Glutamine + 0.179456 L-Serine + 0.00309647 TPP + 0.00309647 Cu2+ + 0.127801 L-Methionine + 0.0908319 UTP + 0.00309647 Ca2+ + 0.0472019 L-Tryptophan + 0.154519 L-Phenylalanine + 0.120677 L-Tyrosine + 0.0761465 L-Cysteine + 0.00309647 Tetrahydrofolate + 0.00309647 Cl- + 0.375389 L-Leucine + 0.0122063 dATP + 0.00309647 Putrescine + 0.0792636 L-Histidine + 0.184355 L-Proline + 0.200831 L-Asparagine + 0.00309647 Co2+ + 0.352233 L-Valine + 0.211073 L-Threonine + 0.00309647 Calomide + 0.00309647 10-Formyltetrahydrofolate + 0.00309647 K+ + 0.00309647 Riboflavin + 0.0198312 dGTP + 0.00309647 Mg + 0.00309647 Spermidine + 0.241799 L-Isoleucine + 0.00309647 5-Methyltetrahydrofolate + 0.0198312 dCTP + 0.0122063 TTP + 0.00309647 Siroheme + 0.0250106 Bactoprenyl diphosphate + 0.00309647 Fe2+ + 0.00309647 fe3 + 0.00309647 ACP + 0.00309647 2-Demethylmenaquinone 8 + 0.0250106 core oligosaccharide lipid A + 0.00309647 Menaquinone 8 + 0.010648 phosphatidylethanolamine dioctadecanoyl + 0.010648 Phosphatidylglycerol dioctadecanoyl + 0.00309647 Ubiquinone-8 + 0.0250106 Peptidoglycan polymer (n subunits) + 0.010648 Diisoheptadecanoylphosphatidylethanolamine + 0.010648 Dianteisoheptadecanoylphosphatidylethanolamine + 0.010648 Diisoheptadecanoylphosphatidylglycerol + 0.010648 Dianteisoheptadecanoylphosphatidylglycerol + 0.010648 Stearoylcardiolipin (B. subtilis) + 0.010648 Isoheptadecanoylcardiolipin (B. subtilis) + 0.010648 Anteisoheptadecanoylcardiolipin (B. subtilis) + Protein biosynthesis + DNA replication + RNA transcription => 40 ADP + 39.9969 Phosphate + 0.484593 PPi + 40 H+ + 0.00309647 Dimethylbenzimidazole + 0.00309647 Cobinamide + Biomass + 0.00309647 apo-ACP + 0.0250106 Peptidoglycan polymer (n-1 subunits)